4-hydroxyphenylacetate degradation in Trabulsiella odontotermitis

Class: Aromatic compound metabolism. Proteins placed by automatic annotation (unreviewed entries).

Sub-pathway: pyruvate and succinate semialdehyde from 4-hydroxyphenylacetate
Step 1 of 7: flavin reductase (NADH) (EC 1.5.1.36). Genes: hpaC (GM31_02295, A0A0L0GMK7)
  a reduced flavin + NAD(+) = an oxidized flavin + NADH + 2 H(+) [RHEA:31303]
